One subsystem of EMBL GEMs Hyunsoonleella jejuensis DSM 21035, a genome-scale metabolic model of Hyunsoonleella jejuensis DSM 21035: 9 reactions and 11 genes.
The model file names no subsystems; reactions are grouped by the subsystem or pathway that their identifiers have in BiGG, VMH, KEGG or MetaCyc, so a group may be only a fragment of its pathway.

- CoA + S Succinyldihydrolipoamide => Succinyl-CoA + Dihydrolipoamide in the cytosol. Oxoglutarate dehydrogenase (dihydrolipoamide S-succinyltransferase) (EC 2.3.1.61), encoded by WP_092575155.1.
- ATP + CoA + Succinate <=> ADP + Phosphate + Succinyl-CoA in the cytosol. Succinyl-CoA synthetase (ADP-forming) (EC 6.2.1.5), encoded by WP_092578454.1 and WP_092580101.1.
- Fumarate + H2O <=> L-Malate in the cytosol. Fumarase (EC 4.2.1.2), encoded by WP_092578599.1.
- L-Malate + NAD+ <=> H+ + NADH + Oxaloacetate in the cytosol. Malate dehydrogenase (EC 1.1.1.37), encoded by WP_092577278.1.
- Acetyl-CoA + H2O + Oxaloacetate => Citrate + CoA + H+ in the cytosol. Citrate synthase (EC 2.3.3.3), encoded by WP_092576981.1.
- Citrate <=> Isocitrate in the cytosol. Aconitase (EC 4.2.1.3), encoded by WP_092579795.1.
- Isocitrate + NADP+ <=> 2-Oxoglutarate + CO2 + NADPH in the cytosol. Isocitrate dehydrogenase (NADP) (EC 1.1.1.42), encoded by WP_092576506.1.
- 2-Oxoglutarate + CoA + NAD+ => CO2 + NADH + Succinyl-CoA in the cytosol. 2-Oxogluterate dehydrogenase (EC 2.3.1.61), encoded by WP_092575155.1 and WP_092575157.1 and WP_092579226.1.
- 2-Oxoglutarate + H+ => CO2 + Succinic semialdehyde in the cytosol. 2 oxoglutarate decarboxylase (EC 4.1.1.71), encoded by WP_092580664.1.

Genes: WP_092579795.1, WP_092575155.1, WP_092575157.1, WP_092579226.1, WP_092576981.1, WP_092578599.1, WP_092576506.1, WP_092577278.1, WP_092580664.1, WP_092578454.1, WP_092580101.1

Subsystem: Citric Acid Cycle